Protein biosynthesis > ribosome biogenesis > rRNA biosynthesis > post-transcriptional rRNA modification > methylation > rRNA adenosine dimethylase (DIM1A)
Acer truncatum, MapMan bin assignment (PLAZA 5.0)

Identifier: 17.1.1.2.1.1
Parent bin: Protein biosynthesis > ribosome biogenesis > rRNA biosynthesis > post-transcriptional rRNA modification > methylation

Genes assigned to this bin (1):
- Atru.chr5.1006
